D-ribose degradation in Brevundimonas lenta

Class: Carbohydrate metabolism. Proteins placed by automatic annotation (unreviewed entries).

Sub-pathway: D-ribose 5-phosphate from beta-D-ribopyranose
Step 2 of 2: ribokinase (EC 2.7.1.15). Genes: rbsK (GGR12_003090, A0A7W6JFK3)
  D-ribose + ATP = D-ribose 5-phosphate + ADP + H(+) [RHEA:13697]
